Organism: Dyella marensis. Proteins placed by automatic annotation (unreviewed entries).

Sub-pathway: 5-aminolevulinate from L-glutamyl-tRNA(Glu)
Step 1 of 2: glutamyl-tRNA reductase (EC 1.2.1.70). Genes: hemA (SAMN02799615_04164, A0A1I2JNP3)
  (S)-4-amino-5-oxopentanoate + tRNA(Glu) + NADP(+) = L-glutamyl-tRNA(Glu) + NADPH + H(+) [RHEA:12344]
Step 2 of 2: glutamate-1-semialdehyde 2,1-aminomutase (EC 5.4.3.8). Genes: hemL (SAMN02799615_04243, A0A1I2JV86)
  (S)-4-amino-5-oxopentanoate = 5-aminolevulinate [RHEA:14265]

Sub-pathway: coproporphyrinogen-III from 5-aminolevulinate
Step 1 of 4: porphobilinogen synthase (EC 4.2.1.24). Genes: SAMN02799615_02091 (A0A1I2ESM8)
  2 5-aminolevulinate = porphobilinogen + 2 H2O + H(+) [RHEA:24064]
Step 2 of 4: hydroxymethylbilane synthase (EC 2.5.1.61). Genes: hemC (SAMN02799615_03598, A0A1I2IQG0)
  4 porphobilinogen + H2O = hydroxymethylbilane + 4 NH4(+) [RHEA:13185]
Step 3 of 4: uroporphyrinogen-III synthase (EC 4.2.1.75). Genes: SAMN02799615_03151 (A0A1I2HX48)
  hydroxymethylbilane = uroporphyrinogen III + H2O [RHEA:18965]
Step 4 of 4: uroporphyrinogen decarboxylase (EC 4.1.1.37). Genes: hemE (SAMN02799615_02308, A0A1I2FIQ2)
  uroporphyrinogen III + 4 H(+) = coproporphyrinogen III + 4 CO2 [RHEA:19865]

Sub-pathway: protoporphyrinogen-IX from coproporphyrinogen-III (AdoMet route)
Step 1 of 1: coproporphyrinogen dehydrogenase (EC 1.3.98.3). Genes: SAMN02799615_00107 (A0A1I1X380)
  coproporphyrinogen III + 2 S-adenosyl-L-methionine = protoporphyrinogen IX + 2 5'-deoxyadenosine + 2 L-methionine + 2 CO2 [RHEA:15425]

Sub-pathway: protoporphyrinogen-IX from coproporphyrinogen-III (O2 route)
Step 1 of 1: coproporphyrinogen oxidase (EC 1.3.3.3). Genes: hemF (SAMN02799615_01995, A0A1I2EL40)
  coproporphyrinogen III + O2 + 2 H(+) = protoporphyrinogen IX + 2 CO2 + 2 H2O [RHEA:18257]

Sub-pathway: protoporphyrin-IX from protoporphyrinogen-IX
Step 1 of 1. Genes: SAMN02799615_03387 (A0A1I2I9V7)
  protoporphyrinogen IX + 3 A = protoporphyrin IX + 3 AH2 [RHEA:62000]

Pathway: protoporphyrin-IX biosynthesis (porphyrin-containing compound metabolism) in Dyella marensis.
